Pentose phosphate pathway in Umbelopsis isabellina

Class: Carbohydrate degradation. Proteins placed by automatic annotation (unreviewed entries).

Sub-pathway: D-ribose 5-phosphate from D-ribulose 5-phosphate (non-oxidative stage)
Step 1 of 1: ribose-5-phosphate isomerase (EC 5.3.1.6). Genes: INT43_001515 (A0A8H7PDS4), INT43_005703 (A0A8H7PM25)
  aldehydo-D-ribose 5-phosphate = D-ribulose 5-phosphate [RHEA:14657]

Sub-pathway: D-glyceraldehyde 3-phosphate and beta-D-fructose 6-phosphate from D-ribose 5-phosphate and D-xylulose 5-phosphate (non-oxidative stage)
Step 2 of 3: transaldolase (EC 2.2.1.2). Genes: INT43_002188 (A0A8H7UN09)
  D-sedoheptulose 7-phosphate + D-glyceraldehyde 3-phosphate = D-erythrose 4-phosphate + beta-D-fructose 6-phosphate [RHEA:17053]

Sub-pathway: D-ribulose 5-phosphate from D-glucose 6-phosphate (oxidative stage)
Step 1 of 3: glucose-6-phosphate dehydrogenase (NADP(+)) (EC 1.1.1.49); glucose-6-phosphate dehydrogenase [NAD(P)(+)] (EC 1.1.1.363). Genes: INT43_007135 (A0A8H7PXR9), INT43_007212 (A0A8H7UGL1)
  D-glucose 6-phosphate + NADP(+) = 6-phospho-D-glucono-1,5-lactone + NADPH + H(+) [RHEA:15841]
Step 2 of 3: 6-phosphogluconolactonase (EC 3.1.1.31). Genes: INT43_006422 (A0A8H7Q091), INT43_007767 (A0A8H7U9B2)
  6-phospho-D-glucono-1,5-lactone + H2O = 6-phospho-D-gluconate + H(+) [RHEA:12556]
Step 3 of 3: phosphogluconate dehydrogenase (NADP(+)-dependent, decarboxylating) (EC 1.1.1.44). Genes: INT43_008067 (A0A8H7PD25)
  6-phospho-D-gluconate + NADP(+) = D-ribulose 5-phosphate + CO2 + NADPH [RHEA:10116]

Sub-pathway: D-xylulose 5-phosphate from D-ribulose 5-phosphate (non-oxidative stage)
Step 1 of 1: ribulose-phosphate 3-epimerase (EC 5.1.3.1). Genes: INT43_007627 (A0A8H7PMZ8)
  D-ribulose 5-phosphate = D-xylulose 5-phosphate [RHEA:13677]

Not placed at a step:
Other members. Genes: INT43_005087 (A0A8H7PGR5)
